Glycerophospholipid metabolism - Aliarcobacter cibarius
KEGG pathway acib00564
Organism: Aliarcobacter cibarius (Prokaryotes > Bacteria > Campylobacterota > Aliarcobacter)
Derived from the reference map by orthology, which does not show that the pathway is active here.
Class: Metabolism > Lipid metabolism

Phosphatidylethanolamine (PE) biosynthesis, PA => PS => PE (module M00093, complete in this genome):
1) Phosphatidate => CDP-diacylglycerol. CTP + Phosphatidate <=> Diphosphate + CDP-diacylglycerol (R01799, EC 2.7.7.41). Catalysed by phosphatidate cytidylyltransferase: cdsA (ACBT_2077).
2) CDP-diacylglycerol => Phosphatidylserine. CDP-diacylglycerol + L-Serine <=> CMP + Phosphatidylserine (R01800, EC 2.7.8.8). Catalysed by CDP-diacylglycerol---serine O-phosphatidyltransferase: pssA (ACBT_1198).
3) Phosphatidylserine => Phosphatidylethanolamine. Phosphatidylserine <=> Phosphatidylethanolamine + CO2 (R02055, EC 4.1.1.65). Catalysed by phosphatidylserine decarboxylase: psd (ACBT_0397).

Further reactions:
- 1,2-Diacyl-sn-glycerol => Phosphatidate. ATP + 1,2-Diacyl-sn-glycerol <=> ADP + Phosphatidate (R02240, EC 2.7.1.107). Catalysed by diacylglycerol kinase (ATP): dgkA (ACBT_0708).
- Phosphatidylcholine => 1-Acyl-sn-glycero-3-phosphocholine. Phosphatidylcholine + H2O <=> 1-Acyl-sn-glycero-3-phosphocholine + Fatty acid (R01315, EC 3.1.1.4). Catalysed by phospholipase A1/A2: pldA (ACBT_1453).
- Phosphatidylcholine => 2-Acyl-sn-glycero-3-phosphocholine. Phosphatidylcholine + H2O <=> 2-Acyl-sn-glycero-3-phosphocholine + Fatty acid (R01316, EC 3.1.1.32). Catalysed by phospholipase A1/A2: pldA.
- sn-Glycerol 3-phosphate <=> Glycerone phosphate. sn-Glycerol 3-phosphate + NAD+ <=> Glycerone phosphate + NADH + H+ (R00842, EC 1.1.1.94). Catalysed by glycerol-3-phosphate dehydrogenase (NAD(P)+): gpsA (ACBT_2289).
- 1-Acyl-sn-glycerol 3-phosphate => Phosphatidate. Phosphatidate + CoA <=> 1-Acyl-sn-glycerol 3-phosphate + Acyl-CoA (R02241, EC 2.3.1.51). Catalysed by 1-acyl-sn-glycerol-3-phosphate acyltransferase: plsC (ACBT_0432).
- sn-Glycerol 3-phosphate <=> Glycerone phosphate. sn-Glycerol 3-phosphate + NADP+ <=> Glycerone phosphate + NADPH + H+ (R00844, EC 1.1.1.94). Catalysed by glycerol-3-phosphate dehydrogenase (NAD(P)+): gpsA.
- sn-Glycerol 3-phosphate => 1-Acyl-sn-glycerol 3-phosphate. Acyl phosphate + sn-Glycerol 3-phosphate <=> 1-Acyl-sn-glycerol 3-phosphate + Orthophosphate (R12241, EC 2.3.1.275). Catalysed by acyl phosphate:glycerol-3-phosphate acyltransferase: plsY (ACBT_1978).
- Phosphatidylserine => 2-Acyl-sn-glycero-3-phosphoserine. Phosphatidylserine + H2O <=> 2-Acyl-sn-glycero-3-phosphoserine + Fatty acid (R04034, EC 3.1.1.32). Catalysed by phospholipase A1/A2: pldA.
- Phosphatidylethanolamine => 1-Acyl-sn-glycero-3-phosphoethanolamine. Phosphatidylethanolamine + H2O <=> 1-Acyl-sn-glycero-3-phosphoethanolamine + Fatty acid (R02053, EC 3.1.1.4). Catalysed by phospholipase A1/A2: pldA.
- Phosphatidylethanolamine => 2-Acyl-sn-glycero-3-phosphoethanolamine. Phosphatidylethanolamine + H2O <=> 2-Acyl-sn-glycero-3-phosphoethanolamine + Fatty acid (R02054, EC 3.1.1.32). Catalysed by phospholipase A1/A2: pldA.
- 2-Acyl-sn-glycero-3-phosphoethanolamine => Phosphatidylethanolamine. Acyl-[acyl-carrier protein] + 2-Acyl-sn-glycero-3-phosphoethanolamine <=> Acyl-carrier protein + Phosphatidylethanolamine (R04864, EC 2.3.1.40). Catalysed by acyl-[acyl-carrier-protein]-phospholipid O-acyltransferase / long-chain-fatty-acid--[acyl-carrier-protein] ligase: aas (ACBT_2032).
- CDP-diacylglycerol => Phosphatidylglycerophosphate. CDP-diacylglycerol + sn-Glycerol 3-phosphate <=> CMP + Phosphatidylglycerophosphate (R01801, EC 2.7.8.5). Catalysed by CDP-diacylglycerol---glycerol-3-phosphate 3-phosphatidyltransferase: pgsA (ACBT_1566).
- Phosphatidylglycerophosphate => Phosphatidylglycerol. Phosphatidylglycerophosphate + H2O <=> Phosphatidylglycerol + Orthophosphate (R02029, EC 3.1.3.27). Catalysed by phosphatidylglycerophosphatase A: pgpA (ACBT_2257).

Modules complete in this genome:
- Phosphatidylethanolamine (PE) biosynthesis, PA => PS => PE (M00093)
